Protein lipoylation via endogenous pathway in Psychroflexus halocasei

Class: Protein modification. Proteins placed by automatic annotation (unreviewed entries).

Sub-pathway: protein N(6)-(lipoyl)lysine from octanoyl-[acyl-carrier-protein]
Step 1 of 2: lipoyl(octanoyl) transferase (EC 2.3.1.181). Genes: lipB (SAMN05421540_10892, A0A1H4CNV8)
  octanoyl-[ACP] + L-lysyl-[protein] = N(6)-octanoyl-L-lysyl-[protein] + holo-[ACP] + H(+) [RHEA:17665]
Step 2 of 2: lipoyl synthase (EC 2.8.1.8). Genes: lipA (SAMN05421540_103252, A0A1H3YTD0)
  [[Fe-S] cluster scaffold protein carrying a second [4Fe-4S](2+) cluster] + N(6)-octanoyl-L-lysyl-[protein] + 2 oxidized [2Fe-2S]-[ferredoxin] + 2 S-adenosyl-L-methionine + 4 H(+) = [[Fe-S] cluster scaffold protein] + N(6)-[(R)-dihydrolipoyl]-L-lysyl-[protein] + 4 Fe(3+) + 2 hydrogen sulfide + 2 5'-deoxyadenosine + 2 L-methionine + 2 reduced [2Fe-2S]-[ferredoxin] [RHEA:16585]
